Pyridoxal 5'-phosphate biosynthesis in Streptomyces kasugaensis

Class: Cofactor biosynthesis. Proteins placed by automatic annotation (unreviewed entries).

Member: pyridoxal 5'-phosphate synthase (glutamine hydrolyzing) (EC 4.3.3.6). Genes: pdxS (EYS09_06685, A0A4Q9HYM5)
  aldehydo-D-ribose 5-phosphate + D-glyceraldehyde 3-phosphate + L-glutamine = pyridoxal 5'-phosphate + L-glutamate + phosphate + 3 H2O + H(+) [RHEA:31507]
Member: pyridoxal 5'-phosphate synthase (glutamine hydrolyzing) (EC 4.3.3.6); glutaminase (EC 3.5.1.2). Genes: pdxT (EYS09_06690, A0A4Q9I0M3)
  aldehydo-D-ribose 5-phosphate + D-glyceraldehyde 3-phosphate + L-glutamine = pyridoxal 5'-phosphate + L-glutamate + phosphate + 3 H2O + H(+) [RHEA:31507]
  L-glutamine + H2O = L-glutamate + NH4(+) [RHEA:15889]
